Organism: Tarenaya hassleriana
Source: MapMan bin assignment (PLAZA 5.0)

Genes assigned to this bin (1):
- THA.LOC104813189

MapMan bin: Protein biosynthesis > ribosome biogenesis > small ribosomal subunit (SSU) > SSU processome > pre-40S ribosomal subunit nuclear export > export factor (Ltv1)
Identifier: 17.1.3.2.2.1
Parent bin: Protein biosynthesis > ribosome biogenesis > small ribosomal subunit (SSU) > SSU processome > pre-40S ribosomal subunit nuclear export
